Carbohydrate-active enzymes of one genome, by CAZy family (locus or protein name [GenBank protein]).
Glycoside Hydrolases (GH) in 6 proteins; GlycosylTransferases (GT) in 5 proteins; Carbohydrate Esterases (CE) in 1 proteins; Carbohydrate-Binding Modules (CBM) in 3 proteins

GH3
  BmHE_00001 (Nagz_1) [BCR15633.1]
  BmHE_00629 (Nagz_2) [BCR16235.1]
GH23
  BmHE_00265 [BCR15891.1]
GH63
  BmHE_00379 [BCR16005.1]
GH77
  BmHE_00165 (MalQ) [BCR15795.1]
GHnc
  BmHE_00537 [BCR16152.1]
GT4
  BmHE_00463 [BCR16082.1]
GT28
  BmHE_00784 (MurG) [BCR16381.1]
GT51
  BmHE_00747 (MrcA) [BCR16347.1]
GT119
  BmHE_00734 (RodA) [BCR16334.1]
  BmHE_00308 (Ftsw_1) [BCR15934.1]
CE9
  BmHE_00152 (NagA) [BCR15782.1]
CBM50
  BmHE_00779 [BCR16376.1]
CBM50+CBM50
  BmHE_00268 [BCR15894.1]
CBM50+CBM50+CBM50+CBM50+CBM50
  BmHE_00635 [BCR16240.1]

Name of this entry: Borrelia miyamotoi MYK5.